MapMan bin: Phytohormone action > gibberellin > modification and degradation
Species: Durio zibethinus
Database: MapMan bin assignment (PLAZA 5.0)
Identifier: 11.6.3
Parent bin: Phytohormone action > gibberellin
Child terms with annotated genes: Phytohormone action > gibberellin > modification and degradation > gibberellin modification enzyme (ELA) (14); Phytohormone action > gibberellin > modification and degradation > gibberellin-A12 hydration enzyme (GAS2) (2); Phytohormone action > gibberellin > modification and degradation > gibberellin 2-oxidase (Ga2-Ox) (9)

Phytohormone action > gibberellin > modification and degradation > gibberellin modification enzyme (ELA) (14):
- Duzib106G1769
- Duzib114G0035
- Duzib114G0293
- Duzib114G0463
- Duzib114G0544
- Duzib114G0610
- Duzib114G0769
- Duzib128G0512
- Duzib138G1593
- Duzib168G0766
- Duzib170G0166
- Duzib170G0380
- Duzib170G0738
- Duzib187G0594

Phytohormone action > gibberellin > modification and degradation > gibberellin-A12 hydration enzyme (GAS2) (2):
- Duzib128G1673
- Duzib106G0286

Phytohormone action > gibberellin > modification and degradation > gibberellin 2-oxidase (Ga2-Ox) (9):
- Duzib212G0097
- Duzib235G0352
- Duzib187G1422
- Duzib160G0213
- Duzib192G0519
- Duzib133G0684
- Duzib151G0830
- Duzib213G0452
- Duzib268G0318
